Organism: Daucus carota
Source: MapMan bin assignment (PLAZA 5.0)

Bacterial elicitor (15):
DCAR_003938 DCAR_005050 DCAR_005345 DCAR_005346 DCAR_005767 DCAR_007900 DCAR_010079 DCAR_010081 DCAR_010403 DCAR_013908 DCAR_014255 DCAR_015292 DCAR_015675 DCAR_017696 DCAR_021841

Fungal elicitor (3):
DCAR_011313, DCAR_028345, DCAR_006293

Nematode elicitor (3):
DCAR_016586, DCAR_026030, DCAR_021513

MapMan bin: External stimuli response > pathogen > pattern-triggered immunity (PTI) network
Identifier: 26.9.1
Parent bin: External stimuli response > pathogen
Child terms with annotated genes: External stimuli response > pathogen > pattern-triggered immunity (PTI) network > bacterial elicitor response (15); External stimuli response > pathogen > pattern-triggered immunity (PTI) network > fungal elicitor response (3); External stimuli response > pathogen > pattern-triggered immunity (PTI) network > nematode elicitor response (3)
